Organism: Lactuca sativa
Source: MapMan bin assignment (PLAZA 5.0)

Genes assigned to this bin (2):
- Lsat_1_v5_gn_3_83521
- Lsat_1_v5_gn_5_186200

MapMan bin: Protein modification > phosphorylation > protein kinase (BUD32)
Identifier: 18.4.9
Parent bin: Protein modification > phosphorylation
